sulfolactate degradation II in Roseitalea porphyridii
Subsystem of Roseitalea-porphyridii (paromita98/RECONSTRUCTION-OF-GENOME-SCALE-METABOLIC-MODEL), a genome-scale metabolic model of Roseitalea porphyridii. It holds 3 reactions.

1. acetyl-CoA:phosphate acetyltransferase (rxn00173_c0), EC 2.3.1.8
   Phosphate + Acetyl-CoA <-> CoA + Acetylphosphate  (cytosol)
   KEGG R00230; MetaNetX MNXR103319

2. sulfopyruvate carboxy-lyase (rxn04026_c0), EC 4.1.1.79
   H+ + 3-Sulfopyruvate -> CO2 + Sulfoacetaldehyde  (cytosol)
   KEGG R05774; MetaNetX MNXR104480

3. acetyl-phosphate:sulfite S-acetyltransferase (acyl-phosphate hydrolysing, 2-oxoethyl-forming) (rxn03923_c0), EC 2.3.3.15, 4.4.1.12
   Phosphate + Sulfoacetaldehyde -> Acetylphosphate + Sulfite  (cytosol)
   KEGG R05651; MetaNetX MNXR109737